L-homocysteine biosynthesis in Aquirhabdus parva

Class: Amino-acid biosynthesis. Proteins placed by automatic annotation (unreviewed entries).

Sub-pathway: L-homocysteine from S-adenosyl-L-homocysteine
Step 1 of 1: adenosylhomocysteinase (EC 3.13.2.1). Genes: ahcY (HYN46_09250, A0A345P6U9)
  S-adenosyl-L-homocysteine + H2O = L-homocysteine + adenosine [RHEA:21708]
